# Phenylalanine, tyrosine and tryptophan biosynthesis - Leminorella richardii
KEGG pathway lri00400
Organism: Leminorella richardii (Prokaryotes > Bacteria > Enterobacteria > Leminorella)
Derived from the reference map by orthology, which does not show that the pathway is active here.
Class: Metabolism > Amino acid metabolism

[Shikimate pathway, phosphoenolpyruvate + erythrose-4P => chorismate (module M00022, complete in this genome)]
(1) Phosphoenolpyruvate + D-Erythrose 4-phosphate => 2-Dehydro-3-deoxy-D-arabino-heptonate 7-phosphate. Phosphoenolpyruvate + D-Erythrose 4-phosphate + H2O <=> 2-Dehydro-3-deoxy-D-arabino-heptonate 7-phosphate + Orthophosphate (R01826, EC 2.5.1.54). Catalysed by 3-deoxy-7-phosphoheptulonate synthase: aroF (NCTC12151_00922), aroG_1 (NCTC12151_01720), aroG_2 (NCTC12151_02168).
(2) 2-Dehydro-3-deoxy-D-arabino-heptonate 7-phosphate => 3-Dehydroquinate. 2-Dehydro-3-deoxy-D-arabino-heptonate 7-phosphate <=> 3-Dehydroquinate + Orthophosphate (R03083, EC 4.2.3.4). Catalysed by 3-dehydroquinate synthase: aroB (NCTC12151_00268).
(3) 3-Dehydroquinate <=> 3-Dehydroshikimate. 3-Dehydroquinate <=> 3-Dehydroshikimate + H2O (R03084, EC 4.2.1.10). Catalysed by 3-dehydroquinate dehydratase II: aroQ (NCTC12151_02961).
(4) 3-Dehydroshikimate <=> Shikimate. Shikimate + NADP+ <=> 3-Dehydroshikimate + NADPH + H+ (R02413, EC 1.1.1.25). Catalysed by shikimate dehydrogenase: aroE (NCTC12151_00397).
(5) Shikimate => Shikimate 3-phosphate. ATP + Shikimate <=> ADP + Shikimate 3-phosphate (R02412, EC 2.7.1.71). Catalysed by shikimate kinase: aroK (NCTC12151_00267).
(6) Shikimate 3-phosphate <=> 5-O-(1-Carboxyvinyl)-3-phosphoshikimate. Phosphoenolpyruvate + Shikimate 3-phosphate <=> Orthophosphate + 5-O-(1-Carboxyvinyl)-3-phosphoshikimate (R03460, EC 2.5.1.19). Catalysed by 3-phosphoshikimate 1-carboxyvinyltransferase: aroA (NCTC12151_01420).
(7) 5-O-(1-Carboxyvinyl)-3-phosphoshikimate => Chorismate. 5-O-(1-Carboxyvinyl)-3-phosphoshikimate <=> Chorismate + Orthophosphate (R01714, EC 4.2.3.5). Catalysed by chorismate synthase: aroC (NCTC12151_01155).

[Tryptophan biosynthesis, chorismate => tryptophan (module M00023, complete in this genome)]
(1) Chorismate => Anthranilate. Chorismate + Ammonia <=> Anthranilate + Pyruvate + H2O (R00985, EC 4.1.3.27). Catalysed by anthranilate synthase component I: trpE (NCTC12151_01933); anthranilate synthase component II: trpG (NCTC12151_01934). Alternatively: Chorismate + L-Glutamine <=> Anthranilate + Pyruvate + L-Glutamate (R00986, EC 4.1.3.27). Catalysed by anthranilate synthase component I: trpE; anthranilate synthase component II: trpG.
(2) Anthranilate <=> N-(5-Phospho-D-ribosyl)anthranilate. N-(5-Phospho-D-ribosyl)anthranilate + Diphosphate <=> Anthranilate + 5-Phospho-alpha-D-ribose 1-diphosphate (R01073, EC 2.4.2.18). Catalysed by anthranilate phosphoribosyltransferase: trpD (NCTC12151_01936).
(3) N-(5-Phospho-D-ribosyl)anthranilate <=> 1-(2-Carboxyphenylamino)-1-deoxy-D-ribulose 5-phosphate (R03509, EC 5.3.1.24). Catalysed by indole-3-glycerol phosphate synthase / phosphoribosylanthranilate isomerase: trpC (NCTC12151_01937).
(4) 1-(2-Carboxyphenylamino)-1-deoxy-D-ribulose 5-phosphate <=> Indoleglycerol phosphate. 1-(2-Carboxyphenylamino)-1-deoxy-D-ribulose 5-phosphate <=> Indoleglycerol phosphate + CO2 + H2O (R03508, EC 4.1.1.48). Catalysed by indole-3-glycerol phosphate synthase / phosphoribosylanthranilate isomerase: trpC.
(5) Indoleglycerol phosphate <=> L-Tryptophan. L-Serine + Indoleglycerol phosphate <=> L-Tryptophan + D-Glyceraldehyde 3-phosphate + H2O (R02722, EC 4.2.1.20). Catalysed by tryptophan synthase alpha chain: trpA (NCTC12151_01939); tryptophan synthase beta chain: trpB (NCTC12151_01938).

[Phenylalanine biosynthesis, chorismate => phenylpyruvate => phenylalanine (module M00024, complete in this genome)]
(1) Chorismate <=> Prephenate (R01715, EC 5.4.99.5). Catalysed by chorismate mutase / prephenate dehydratase: pheA (NCTC12151_00954); chorismate mutase / prephenate dehydrogenase: tyrA (NCTC12151_00923).
(2) Prephenate => Phenylpyruvate. Prephenate <=> Phenylpyruvate + H2O + CO2 (R01373, EC 4.2.1.51, 4.2.1.91). Catalysed by cyclohexadienyl dehydratase: pheC (NCTC12151_00836); chorismate mutase / prephenate dehydratase: pheA.
(3) Phenylpyruvate <=> L-Phenylalanine. L-Phenylalanine + 2-Oxoglutarate <=> Phenylpyruvate + L-Glutamate (R00694, EC 2.6.1.1, 2.6.1.57, 2.6.1.9). Catalysed by aspartate aminotransferase: aspC (NCTC12151_01438); histidinol-phosphate aminotransferase: hisC2 (NCTC12151_01072), hisC (NCTC12151_01569); aromatic-amino-acid transaminase: tyrB (NCTC12151_01602).

[Tyrosine biosynthesis, chorismate => HPP => tyrosine (module M00025, complete in this genome)]
(1) Chorismate <=> Prephenate. Reaction R01715 (pheA, tyrA), as in step 1 of module M00024.
(2) Prephenate <=> 3-(4-Hydroxyphenyl)pyruvate. Prephenate + NAD+ <=> 3-(4-Hydroxyphenyl)pyruvate + CO2 + NADH + H+ (R01728, EC 1.3.1.12). Catalysed by chorismate mutase / prephenate dehydrogenase: tyrA.
(3) 3-(4-Hydroxyphenyl)pyruvate <=> L-Tyrosine. L-Tyrosine + 2-Oxoglutarate <=> 3-(4-Hydroxyphenyl)pyruvate + L-Glutamate (R00734, EC 2.6.1.1, 2.6.1.57, 2.6.1.9). Catalysed by aspartate aminotransferase: aspC; histidinol-phosphate aminotransferase: hisC2, hisC; aromatic-amino-acid transaminase: tyrB.

[Further reactions]
* Prephenate => L-Arogenate. Oxaloacetate + L-Arogenate <=> L-Aspartate + Prephenate (R01731, EC 2.6.1.57). Catalysed by aromatic-amino-acid transaminase: tyrB.
* L-Arogenate => L-Phenylalanine. L-Arogenate <=> L-Phenylalanine + H2O + CO2 (R00691, EC 4.2.1.51, 4.2.1.91). Catalysed by cyclohexadienyl dehydratase: pheC; chorismate mutase / prephenate dehydratase: pheA.
* Indoleglycerol phosphate <=> Indole. Indoleglycerol phosphate <=> Indole + D-Glyceraldehyde 3-phosphate (R02340, EC 4.2.1.20). Catalysed by tryptophan synthase alpha chain: trpA; tryptophan synthase beta chain: trpB.
* Indole => L-Tryptophan. L-Serine + Indole <=> L-Tryptophan + H2O (R00674, EC 4.2.1.20). Catalysed by tryptophan synthase alpha chain: trpA; tryptophan synthase beta chain: trpB.

[Modules complete in this genome]
* Shikimate pathway, phosphoenolpyruvate + erythrose-4P => chorismate (M00022)
* Tryptophan biosynthesis, chorismate => tryptophan (M00023)
* Phenylalanine biosynthesis, chorismate => phenylpyruvate => phenylalanine (M00024)
* Tyrosine biosynthesis, chorismate => HPP => tyrosine (M00025)
